Tyrosine, Tryptophan, and Phenylalanine Metabolism in Marinobacter daepoensis DSM 16072
Subsystem of EMBL GEMs Marinobacter daepoensis DSM 16072, a genome-scale metabolic model of Marinobacter daepoensis DSM 16072. It holds 20 reactions and 27 genes.
The model file names no subsystems; reactions are grouped by the subsystem or pathway that their identifiers have in BiGG, VMH, KEGG or MetaCyc, so a group may be only a fragment of its pathway.

reaction | equation | compartment | EC | gene rule | PMID
3-deoxy-D-arabino-heptulosonate 7-phosphate synthetase | D-Erythrose 4-phosphate + H2O + Phosphoenolpyruvate => 2-Dehydro-3-deoxy-D-arabino-heptonate 7-phosphate + Phosphate | cytosol | 2.5.1.54 | WP_029653392.1 or WP_029653969.1 or WP_029654711.1 | -
3-dehydroquinate synthase | 2-Dehydro-3-deoxy-D-arabino-heptonate 7-phosphate => 3-Dehydroquinate + Phosphate | cytosol | 4.2.3.4 | WP_029655245.1 | -
3-dehydroquinate dehydratase, irreversible | 3-Dehydroquinate => 3-Dehydroshikimate + H2O | cytosol | 4.2.1.10 | WP_029654749.1 | -
Shikimate dehydrogenase | 3-Dehydroshikimate + H+ + NADPH <=> NADP+ + Shikimate | cytosol | 1.1.1.282 | WP_029654904.1 | -
Shikimate kinase | ATP + Shikimate => ADP + H+ + Shikimate 5-phosphate | cytosol | 2.7.1.71 | WP_029654058.1 or WP_029655246.1 | -
3-phosphoshikimate 1-carboxyvinyltransferase | Phosphoenolpyruvate + Shikimate 5-phosphate <=> 5-O-(1-Carboxyvinyl)-3-phosphoshikimate + Phosphate | cytosol | 2.5.1.19 | WP_029653759.1 | -
Chorismate synthase | 5-O-(1-Carboxyvinyl)-3-phosphoshikimate => Chorismate + Phosphate | cytosol | 4.2.3.5 | WP_029653367.1 | -
Anthranilate synthase | Chorismate + L-Glutamine => Anthranilate + L-Glutamate + H+ + Pyruvate | cytosol | 4.1.3.27 | WP_029654053.1 or (WP_029654684.1 and WP_029654685.1) | -
Anthranilate phosphoribosyltransferase | Anthranilate + 5-Phospho-alpha-D-ribose 1-diphosphate => Diphosphate + N-(5-Phospho-D-ribosyl)anthranilate | cytosol | 2.4.2.18 | WP_029654683.1 | -
Phosphoribosylanthranilate isomerase (irreversible) | N-(5-Phospho-D-ribosyl)anthranilate => 1-(2-Carboxyphenylamino)-1-deoxy-D-ribulose 5-phosphate | cytosol | 5.3.1.24 | WP_029653377.1 | -
Indole-3-glycerol-phosphate synthase | 1-(2-Carboxyphenylamino)-1-deoxy-D-ribulose 5-phosphate + H+ => C'-(3-Indolyl)-glycerol 3-phosphate + CO2 + H2O | cytosol | 4.1.1.48 | WP_029654682.1 | -
Tryptophan synthase (indoleglycerol phosphate) | C'-(3-Indolyl)-glycerol 3-phosphate + L-Serine => Glyceraldehyde 3-phosphate + H2O + L-Tryptophan | cytosol | 4.2.1.20 | (WP_029652529.1 and WP_029653379.1) or (WP_029653379.1 and WP_036193145.1) | -
Tryptophan synthase (indoleglycerol phosphate) | C'-(3-Indolyl)-glycerol 3-phosphate => Glyceraldehyde 3-phosphate + Indole | cytosol | 4.2.1.20 | WP_029653379.1 | -
Tryptophan synthase (indole) | Indole + L-Serine => H2O + L-Tryptophan | cytosol | 4.2.1.20 | WP_029652529.1 or WP_036193145.1 | -
Phenylalanine transaminase | 2-Oxoglutarate + L-Phenylalanine <=> L-Glutamate + Phenylpyruvate | cytosol | 2.6.1.9 | WP_029653153.1 or WP_029653511.1 or WP_029653752.1 or WP_029653760.1 or WP_029654287.1 or WP_029655298.1 or WP_029655480.1 | -
Tyrosine transaminase | 2-Oxoglutarate + L-Tyrosine <=> 3-(4-Hydroxyphenyl)pyruvate + L-Glutamate | cytosol | 2.6.1.1, 2.6.1.5, 2.6.1.57 | WP_029653153.1 or WP_029653511.1 or WP_029653752.1 or WP_029653760.1 or WP_029655480.1 | -
Indolepyruvate ferredoxin oxidoreductase (phenylpyvurate) | CoA + Phenylpyruvate + Ferredoxin (oxidized form 4:2) <=> CO2 + H+ + Phenylacetyl-CoA + Ferredoxin (reduced form 4:2) | cytosol | - | - | -
Chorismate mutase | Chorismate => Prephenate | cytosol | 5.4.99.5 | WP_029653761.1 or WP_029653969.1 | -
Prephenate dehydrogenase | NAD+ + Prephenate => 3-(4-Hydroxyphenyl)pyruvate + CO2 + NADH | cytosol | 1.3.1.12 | WP_029653759.1 | -
Prephenate dehydratase | H+ + Prephenate => CO2 + H2O + Phenylpyruvate | cytosol | 4.2.1.91 | WP_029653761.1 | -